Organism: Cardiobacterium hominis ATCC 15826. Proteins placed by automatic annotation (unreviewed entries).

Sub-pathway: 2-hydroxy-3-oxobutyl phosphate from D-ribulose 5-phosphate
Step 1 of 1: 3,4-dihydroxy-2-butanone-4-phosphate synthase (EC 4.1.99.12). Genes: ribB (HMPREF0198_2269, C8NCP1)
  D-ribulose 5-phosphate = (2S)-2-hydroxy-3-oxobutyl phosphate + formate + H(+) [RHEA:18457]

Sub-pathway: 5-amino-6-(D-ribitylamino)uracil from GTP
Step 2 of 4: diaminohydroxyphosphoribosylaminopyrimidine deaminase (EC 3.5.4.26); 5-amino-6-(5-phosphoribosylamino)uracil reductase (EC 1.1.1.193). Genes: ribD (HMPREF0198_2271, C8NCP3)
  2,5-diamino-6-hydroxy-4-(5-phosphoribosylamino)-pyrimidine + H2O + H(+) = 5-amino-6-(5-phospho-D-ribosylamino)uracil + NH4(+) [RHEA:21868]
  5-amino-6-(5-phospho-D-ribitylamino)uracil + NADP(+) = 5-amino-6-(5-phospho-D-ribosylamino)uracil + NADPH + H(+) [RHEA:17845]

Sub-pathway: riboflavin from 2-hydroxy-3-oxobutyl phosphate and 5-amino-6-(D-ribitylamino)uracil
Step 1 of 2: 6,7-dimethyl-8-ribityllumazine synthase (EC 2.5.1.78). Genes: ribH (HMPREF0198_2268, C8NCP0)
  (2S)-2-hydroxy-3-oxobutyl phosphate + 5-amino-6-(D-ribitylamino)uracil = 6,7-dimethyl-8-(1-D-ribityl)lumazine + phosphate + 2 H2O + H(+) [RHEA:26152]

Pathway: riboflavin biosynthesis (cofactor biosynthesis) in Cardiobacterium hominis ATCC 15826.
